Solute transport > primary active transport > V-type ATPase complex > membrane V0 subcomplex
Calamus simplicifolius, MapMan bin assignment (PLAZA 5.0)

Identifier: 24.1.1.1
Parent bin: Solute transport > primary active transport > V-type ATPase complex
Child terms with annotated genes: Solute transport > primary active transport > V-type ATPase complex > membrane V0 subcomplex > subunit a (4); Solute transport > primary active transport > V-type ATPase complex > membrane V0 subcomplex > subunit c (10); Solute transport > primary active transport > V-type ATPase complex > membrane V0 subcomplex > subunit d (1); Solute transport > primary active transport > V-type ATPase complex > membrane V0 subcomplex > subunit e (2)

Solute transport > primary active transport > V-type ATPase complex > membrane V0 subcomplex > subunit a (4):
CALSI_Maker00040081 CALSI_Maker00005157 CALSI_Maker00020830 CALSI_Maker00010536

Solute transport > primary active transport > V-type ATPase complex > membrane V0 subcomplex > subunit c (10):
CALSI_Maker00005638 CALSI_Maker00046792 CALSI_Maker00023687 CALSI_Maker00023681 CALSI_Maker00016002 CALSI_Maker00022620 CALSI_Maker00026260 CALSI_Maker00020291 CALSI_Maker00029773 CALSI_Maker00043294

Solute transport > primary active transport > V-type ATPase complex > membrane V0 subcomplex > subunit d (1):
CALSI_Maker00006071

Solute transport > primary active transport > V-type ATPase complex > membrane V0 subcomplex > subunit e (2):
CALSI_Maker00006300, CALSI_Maker00031920
